# Phosphonate and phosphinate metabolism - Bacillus anthracis H9401
KEGG pathway bax00440
Organism: Bacillus anthracis H9401 (Prokaryotes > Bacteria > Bacilli > Bacillus)
Genes are placed on KEGG's reference pathway by orthology. The organism may not use every step.
Class: Metabolism > Metabolism of other amino acids

Natural products containing carbon-phosphorous bonds, so-called C-P compounds, are derivatives of phosphonate and phosphinate with substitution of alkyl group for hydrogen of phosphorus-hydrogen bonds. C-P compounds have been found in many organisms, but only protists and bacteria, mostly Actinobacteria, have biosynthetic capacity. A common reaction in the biosynthetic pathway is C-P bond forming reaction from phosphoenolpyruvate (PEP) to phosphonopyruvate (PnPy) catalyzed by PEP phosphomutase. 2-Aminoethylphosphonate (AEP) is the most abundant C-P compound in the natural world. AEP derivatives include phosphonoprotein, phosphonoglycan, and phosphonolipid. Other known C-P compounds are bioactive substances used in medicine (antibiotics) and agriculture (herbicide) such as fosfomycin, FR-33289, rhizocticin, and bialaphos.

[Reactions]
Phosphonoacetaldehyde => Acetaldehyde. Phosphonoacetaldehyde + H2O <=> Acetaldehyde + Orthophosphate (R00747, EC 3.11.1.1). Catalysed by phosphonoacetaldehyde hydrolase: H9401_1254.
2-Aminoethylphosphonate => Phosphonoacetaldehyde. 2-Aminoethylphosphonate + Pyruvate <=> Phosphonoacetaldehyde + L-Alanine (R04152, EC 2.6.1.37). Catalysed by 2-aminoethylphosphonate-pyruvate transaminase: H9401_1255.

[Compounds on the reference map, across all species]
Pyruvate; Acetate; Glycine; Formate; Phosphoenolpyruvate; Acetaldehyde; D-Ribose 5-phosphate; D-Ribose 1,5-bisphosphate; Methane; 3-Phosphonopyruvate; Phosphonoacetaldehyde; 2-Aminoethylphosphonate; L-Phosphinothricin; 2-Amino-3-phosphonopropanoate; CMP-2-aminoethylphosphonate; CMP-N-trimethyl-2-aminoethylphosphonate; Diacylglyceryl-2-aminoethylphosphonate; Diacylglyceryl-N-trimethyl-2-aminoethylphosphonate; Lipophosphonoglycan; (2-Amino-1-hydroxyethyl)phosphonate; N-Monomethyl-2-aminoethylphosphonate; N-Dimethyl-2-aminoethylphosphonate; Ceramide 2-aminoethylphosphonate; Phosphonoacetate; Ciliatocholate; 1-Carboxyvinyl carboxyphosphonate; 3-(Hydrohydroxyphosphoryl)pyruvate; 2-Hydroxyethylphosphonate; Hydroxymethylphosphonate; Phosphonoformate; Bialaphos; N-Trimethyl-2-aminoethylphosphonate; Rhizocticin B; 2-Oxo-4-phosphonobutanoate; FR 900098; Formylphosphonate; Rhizocticin A; Phosphonoformyl-CMP; 2-Phosphinomethylmalate; Deamino-alpha-keto-demethylphosphinothricin; N-Acetyldemethylphosphinothricin; N-Acetyldemethylphosphinothricin tripeptide; N-Acetylbialaphos; N-Acetylphosphinothricin; Rhizocticin C; Rhizocticin D; Demethylphosphinothricin; Methylphosphonate; alpha-D-Ribose 1-methylphosphonate 5-triphosphate; alpha-D-Ribose 1-methylphosphonate 5-phosphate; alpha-D-Ribose 1,2-cyclic phosphate 5-phosphate; D-Ribose 2,5-bisphosphate; 3-Phosphinomethylmalate; 2-Acetamidoethylphosphonate; N-Ethylacetamide; (R)-2-(Phosphonomethyl)malate

[Related pathways]
Glycolysis / Gluconeogenesis; Pentose phosphate pathway; Glycine, serine and threonine metabolism
